MapMan bin: Protein homeostasis
Species: Zea mays
Database: MapMan bin assignment (PLAZA 5.0)
Identifier: 19
Child terms with annotated genes: Protein homeostasis > protein quality control (174); Protein homeostasis > ubiquitin-proteasome system (832); Protein homeostasis > autophagy (74); Protein homeostasis > proteolysis (457); Protein homeostasis > protein repair (2)

Protein homeostasis > protein quality control (174):
LOC100037778, LOC100191212, LOC100191248, LOC100191408, LOC100191411, LOC100191552, LOC100191598, LOC100191694, LOC100191825, LOC100192576, LOC100193031, LOC100193174, LOC100193616, LOC100193961, LOC100194306, LOC100196928, LOC100216704, LOC100216904, LOC100217069, LOC100217168, LOC100217188, LOC100272350, LOC100272368, LOC100272696, LOC100272911,
LOC100273210, LOC100273288, LOC100273606, LOC100273657, LOC100274023, LOC100274593, LOC100275241, LOC100275360, LOC100276280, LOC100277078, LOC100278747, LOC100279899, LOC100279926, LOC100279983, LOC100279992, LOC100280316, LOC100280317, LOC100280354, LOC100280475, LOC100280498, LOC100280576, LOC100281031, LOC100281315, LOC100281415, LOC100281701,
LOC100281706, LOC100281806, LOC100282088, LOC100282148, LOC100282216, LOC100282405, LOC100282564, LOC100282592, LOC100282636, LOC100282679, LOC100282681, LOC100282723, LOC100282737, LOC100282745, LOC100282781, LOC100282939, LOC100282967, LOC100283239, LOC100283513, LOC100283585, LOC100283703, LOC100283766, LOC100283947, LOC100284051, LOC100284372,
LOC100284440, LOC100284622, LOC100284772, LOC100284812, LOC100285108, LOC100285213, LOC100285374, LOC100285797, LOC100286003, LOC100286044, LOC100286241, LOC100304399, LOC100381273, LOC100381538, LOC100381679, LOC100382193, LOC100382232, LOC100382308, LOC100382361, LOC100382437, LOC100383011, LOC100383105, LOC100383616, LOC100383793, LOC100383971,
LOC100384473, LOC100384478, LOC100384516, LOC100422791, LOC100501536, LOC100856929, LOC103625973, LOC103626279, LOC103627708, LOC103627875, LOC103629136, LOC103629384, LOC103629632, LOC103630059, LOC103630125, LOC103630297, LOC103633231, LOC103634220, LOC103634805, LOC103635449, LOC103635762, LOC103636097, LOC103636214, LOC103639183, LOC103639924,
LOC103640467, LOC103640894, LOC103640901, LOC103641254, LOC103641303, LOC103641649, LOC103645928, LOC103646599, LOC103647314, LOC103647347, LOC103647533, LOC103647892, LOC103648642, LOC103648739, LOC103650436, LOC103650526, LOC103651028, LOC103653979, LOC105667212, LOC109942943, LOC542185, LOC542293, LOC542421, LOC542576, LOC542602,
LOC542707, LOC542723, LOC542736, Zm00001eb025010, Zm00001eb052800, Zm00001eb071630, Zm00001eb103150, Zm00001eb103670, Zm00001eb107580, Zm00001eb181950, Zm00001eb225170, Zm00001eb239320, Zm00001eb256820, Zm00001eb268040, Zm00001eb331810, Zm00001eb346330, Zm00001eb356570, Zm00001eb371530, Zm00001eb374660, Zm00001eb379790, Zm00001eb387690, Zm00001eb391460, Zm00001eb391470, Zm00001eb402920

Protein homeostasis > ubiquitin-proteasome system (832):
LOC103649975, LOC103625820, LOC100501378, LOC100279391, LOC103639617, LOC100283629, LOC103653823, LOC100274267, LOC103639995, LOC103647788, LOC100193573, LOC100193936, LOC103630307, LOC100272579, LOC100282809, LOC100283384, Zm00001eb120050, LOC100283953, LOC100856989, LOC103652234, LOC103635082, LOC103654019, LOC100281187, LOC103648149, LOC103643160,
LOC103638745, LOC100274222, LOC103633603, LOC100194240, LOC100285075, LOC100304262, LOC100274458, LOC100193216, LOC103637980, LOC103648145, LOC100192058, Zm00001eb414990, Zm00001eb204430, Zm00001eb439310, LOC100284401, LOC100284937, LOC100384053, LOC101202705, Zm00001eb421240, LOC100383857, LOC100282220, Zm00001eb383460, LOC109945325, LOC100384278, LOC103635427,
LOC103651370, LOC100279832, LOC100284767, LOC100280549, LOC100279838, LOC100192879, LOC100282427, LOC100285712, LOC100281540, LOC107403155, LOC541665, LOC100273191, LOC109939163, LOC100284488, LOC100382345, LOC100285333, LOC100192684, Zm00001eb293930, LOC103641392, LOC100279559, LOC100273042, LOC103638198, LOC100281972, LOC100282105, LOC100282795,
LOC100282706, Zm00001eb219280, LOC100284249, LOC100382880, LOC103626173, LOC100279208, LOC100279869, LOC100279936, LOC103629697, LOC103627234, LOC103629692, LOC100192681, LOC103634739, LOC100285517, LOC103642202, LOC103638148, LOC100274443, LOC100193107, LOC100283546, LOC103633066, LOC100272712, LOC100191154, LOC100282470, LOC100285755, LOC100279399,
LOC100285914, LOC103630329, LOC100281651, LOC103635830, LOC100285179, LOC103631781, Zm00001eb313830, LOC100280896, LOC100284889, LOC100382017, LOC100192865, LOC100191865, LOC100191406, LOC100216580, LOC103625822, LOC103654927, LOC100382784, LOC100280802, Zm00001eb072590, LOC100381983, Zm00001eb179930, LOC100283429, LOC100281500, LOC103636545, LOC100304332,
LOC100280713, LOC103634170, LOC100191806, LOC100281212, LOC100283343, LOC100216999, LOC100279188, LOC100170244, LOC100037815, LOC103641081, LOC100272403, LOC100382519, LOC100280861, LOC100282805, LOC100279737, LOC109939520, LOC103637803, LOC100501928, LOC100282385, LOC100281917, LOC103637786, LOC100192737, LOC100283983, LOC100194220, LOC100278373,
LOC103643484, LOC103633134, LOC103642042, LOC100282914, Zm00001eb297810, LOC100282249, LOC103651156, LOC100286373, LOC100191514, LOC100285413, LOC100286180, LOC103632767, LOC100193789, LOC100216907, LOC100274956, LOC103632974, LOC100193493, LOC100279843, LOC100281515, LOC100192071, LOC103654835, LOC100282936, LOC103640570, LOC100283253, Zm00001eb327570,
LOC103630485, LOC100193583, LOC100283413, LOC103650460, LOC100281830, LOC100194187, LOC100283571, LOC100282675, LOC100502346, LOC109939984, LOC118472287, LOC103637698, LOC103638875, LOC103651070, LOC103643720, LOC103646011, LOC100285328, LOC100282100, LOC100192862, LOC100286029, LOC103639569, LOC103652383, LOC103652419, LOC103647934, Zm00001eb331730,
LOC100279494, LOC100279995, LOC100273813, LOC100274226, LOC100192707, LOC100857003, LOC100192585, Zm00001eb423760, LOC100194017, LOC100285571, LOC100279556, LOC100273809, LOC100280669, LOC103630579, LOC100283315, LOC100282371, LOC100279448, LOC100273800, LOC100191221, Zm00001eb166380, LOC103640000, LOC100281470, LOC100283081, LOC100283981, LOC103635893,
LOC103627767, LOC100193140, LOC100193523, LOC100191921, LOC100304255, LOC100279782, LOC103637965, LOC103636597, LOC100273820, LOC100280727, LOC100280561, LOC100282393, LOC100284524, LOC103648198, LOC100381884, LOC103633279, LOC100281122, LOC542170, LOC100383873, LOC100191313, LOC100280725, LOC100383858, LOC103645964, Zm00001eb248120, LOC100381407,
LOC103632908, LOC100383383, LOC100283360, Zm00001eb331470, LOC100193046, LOC100382000, LOC103633202, LOC103625986, LOC100281615, LOC103653431, LOC100382057, LOC100284959, LOC100194037, LOC100285097, LOC100284144, LOC103630847, LOC103653907, LOC100280174, LOC100285742, Zm00001eb124590, LOC100383341, LOC100192674, LOC100170243, LOC100194121, LOC100502260,
LOC100282498, LOC100284185, LOC107546767, LOC100192813, LOC100193371, LOC100281105, LOC103639315, LOC100382157, LOC100279266, Zm00001eb150610, LOC100284415, LOC103650561, LOC103626393, Zm00001eb130370, LOC100381535, LOC100282158, LOC103647191, LOC100191396, LOC100281720, LOC100285430, LOC100284879, LOC103631824, Zm00001eb358280, LOC103635995, Zm00001eb197560,
LOC100281502, LOC100279328, LOC103655818, LOC100279906, LOC100193667, LOC103635071, LOC100194405, LOC100382494, LOC103645083, LOC100274928, LOC100282870, LOC100285090, LOC100273594, LOC100194163, Zm00001eb383420, LOC100191714, LOC100286031, LOC103637558, LOC100191309, LOC100280415, LOC100280388, LOC100280339, LOC103627315, LOC100191157, LOC103642333,
LOC100286342, LOC100384626, LOC100272915, LOC100280476, LOC100285938, LOC103646378, Zm00001eb198070, LOC100282222, LOC103653331, LOC100192826, LOC103654076, LOC103645851, LOC100194291, LOC100282935, LOC103654086, LOC103629913, LOC103639057, Zm00001eb090100, LOC100383827, Zm00001eb360710, LOC100384330, LOC100276679, ATL22, LOC100383370, LOC103627906,
LOC100272309, LOC100383086, LOC100192054, LOC103626504, LOC100280048, LOC103640726, Zm00001eb313170, LOC103647570, LOC100194199, LOC100192846, LOC103635349, LOC103633298, LOC100194362, LOC118473323, LOC100276421, LOC100282225, LOC100384196, LOC100277781, LOC100194302, LOC100274352, LOC100383634, LOC100382789, LOC100191947, LOC100283299, LOC100285216,
LOC103641501, LOC100284472, LOC100382860, LOC100281612, LOC100273585, Zm00001eb320180, LOC109941568, Zm00001eb265140, LOC103633333, LOC100273080, LOC103632351, LOC100217255, LOC606471, LOC100278764, LOC100278181, LOC100272794, LOC100193596, LOC100283005, LOC100191616, LOC100192052, LOC100304385, LOC118474115, Zm00001eb159190, LOC100282359, LOC103649912,
LOC103631726, LOC100191305, LOC100383455, Zm00001eb194330, LOC100281562, LOC100282792, LOC100281489, LOC111589223, LOC100281150, Zm00001eb124490, LOC100217100, LOC103651059, LOC100383475, LOC100274431, LOC103654776, LOC100384703, LOC100191719, LOC103653150, LOC109945355, LOC103654750, LOC103627577, LOC100285970, LOC100282919, LOC103627714, LOC100282557,
LOC100191618, Zm00001eb284220, LOC100283719, LOC100217158, Zm00001eb051260, LOC100279741, LOC100283712, LOC100281993, LOC100037763, LOC100277211, LOC103650432, LOC100276453, LOC100193231, LOC103643714, LOC103627724, LOC100191292, stiff1, Zm00001eb423140, LOC100381933, LOC100285832, LOC103650693, LOC100279472, LOC100384282, LOC100191485, LOC100280950,
LOC103654184, LOC100280529, LOC100281265, LOC103635660, LOC107326008, LOC100282569, LOC100286302, LOC103627581, LOC100381623, LOC100383211, LOC100273652, LOC109939198, LOC100193125, LOC100272940, LOC100281161, LOC103636544, LOC103653200, LOC100281133, LOC100281740, LOC100193166, LOC100193497, LOC100382963, LOC103653664, LOC103634565, LOC103648178,
LOC118473512, LOC100383448, LOC103634653, LOC113687189, LOC103164604, LOC100192928, LOC100283868, LOC100384009, LOC100276041, LOC542169, LOC100274527, LOC100283749, Zm00001eb098320, LOC100272434, LOC100279516, LOC103639549, LOC100272329, LOC100192741, LOC100281541, LOC100191553, LOC103636244, LOC100216834, Zm00001eb371270, LOC103635939, LOC100273075,
LOC103641925, Zm00001eb417300, LOC103626898, LOC103638836, LOC100501573, LOC100383706, LOC100193463, LOC103641784, Zm00001eb102870, LOC100502487, Zm00001eb285770, LOC100279342, LOC100280826, LOC100279034, LOC103640871, LOC103633408, LOC100279295, LOC100191319, LOC103647901, Zm00001eb144440, LOC100304296, Zm00001eb114900, LOC100282170, pco097024a, LOC103646037,
LOC103649432, Zm00001eb132330, Zm00001eb073620, LOC100277549, LOC100273625, LOC100193248, LOC100272942, Zm00001eb265580, LOC103641829, LOC100284700, Zm00001eb339840, LOC100272769, LOC100501153, LOC100283601, LOC103629547, Zm00001eb165360, LOC100279255, LOC100283782, LOC100502486, LOC100283917, LOC100381570, LOC100274494, LOC100192828, LOC100191568, LOC103649729,
LOC100286122, LOC100286356, LOC100284205, LOC100274332, LOC100274064, LOC100281056, LOC100284044, LOC103644871, LOC100280330, LOC100280560, LOC100304273, LOC103654657, LOC100283179, LOC103639318, LOC103639339, LOC103632881, LOC107305680, LOC100383306, LOC100282035, LOC103626998, LOC103638392, LOC103628699, LOC100217218, LOC100283094, LOC100279362,
Zm00001eb386880, LOC103645245, LOC100278319, LOC103639061, LOC100284483, LOC100280942, LOC100282612, LOC103645186, LOC100274688, LOC100282472, LOC100170242, LOC100274112, Zm00001eb111910, LOC103647287, LOC100282229, LOC100280854, LOC103654475, LOC100281593, LOC100280821, LOC100272466, Zm00001eb301900, LOC100501539, LOC100501213, Zm00001eb353130, Zm00001eb364990,
LOC100284270, LOC100282425, LOC100383012, LOC100280571, Zm00001eb309470, LOC100273651, LOC100285757, Zm00001eb129170, LOC103630690, LOC100281338, LOC100194293, LOC103633744, LOC100304380, Zm00001eb203340, LOC100283547, LOC100280990, LOC103626372, LOC100277474, LOC100272564, LOC103647645, LOC100274559, LOC100382771, LOC103650429, LOC100284762, LOC100192818,
LOC100273272, LOC103633431, LOC100304268, LOC103633963, LOC100192668, LOC100383284, LOC100273623, LOC100283498, LOC100192832, LOC100284689, LOC100381946, LOC103653432, LOC100283559, LOC100192809, LOC103648421, LOC606470, LOC100282303, LOC606472, LOC100192908, LOC100282762, LOC100283118, LOC103640946, LOC100194311, LOC100191224, LOC103654920,
Zm00001eb371600, LOC101027191, LOC100381774, LOC100281673, LOC100217233, LOC100217249, LOC100283656, Zm00001eb341190, LOC100283940, LOC100501644, LOC100304207, LOC100282506, LOC100282400, LOC103629212, LOC100193236, LOC103638427, LOC100194136, LOC100191487, LOC100274562, LOC103626988, LOC100191809, LOC100382173, LOC100283125, LOC103631276, LOC103650468,
LOC107275242, LOC100284563, LOC103634486, Zm00001eb234190, LOC542600, LOC103650967, LOC100384307, LOC100282775, LOC103656056, LOC103637047, LOC103650877, LOC100191278, LOC103641943, LOC100384276, LOC100272427, LOC100278886, LOC100276561, LOC100285033, LOC100193211, LOC100217275, LOC100382965, LOC100285689, LOC100216964, LOC103630734, LOC100304088,
LOC100170241, LOC100284877, LOC103647160, LOC100193683, LOC100284717, LOC100304346, LOC100273709, Zm00001eb353770, LOC103639085, LOC100283814, LOC100286223, LOC103640631, LOC100284836, Zm00001eb401530, LOC103629598, LOC100285986, LOC103641176, LOC100281583, LOC100501431, LOC100281455, LOC103653528, LOC103651650, LOC100274445, LOC100217166, LOC103645785,
LOC100191252, LOC100285337, LOC100283731, LOC100273409, LOC100275385, LOC100279788, LOC100381748, LOC100281934, LOC100283126, LOC100273449, LOC100193485, LOC100274803, LOC100191442, LOC100284381, LOC103633130, LOC100194235, LOC100283395, LOC100284284, LOC100274363, LOC115565779, LOC103635788, LOC100280827, Zm00001eb250410, LOC103630537, LOC100285258,
LOC100282596, LOC100193856, LOC100194137, LOC103637601, LOC100501070, LOC100281301, Zm00001eb248510, LOC100281544, LOC100279324, LOC103647870, LOC542160, LOC100283276, LOC103634508, LOC107521953, LOC100283485, LOC100284123, LOC100285680, LOC100126941, LOC103646651, LOC103650422, LOC100383510, LOC100192688, LOC103633528, LOC103650913, LOC100170245,
LOC103649652, LOC103638844, LOC103639406, LOC100282176, LOC100281075, LOC100281409, LOC100501379, LOC100286280, LOC100282389, LOC100282735, LOC103635779, LOC100273032, LOC100278135, LOC100285907, LOC100191376, LOC100192844, LOC100280112, LOC103648171, LOC103650275, LOC100277653, LOC100216604, LOC100278454, LOC103626964, LOC100280750, LOC100283457,
LOC100283637, LOC541984, LOC100281234, LOC103633533, LOC103646933, LOC103654937, LOC100285415, LOC100384078, LOC542021, LOC100282238, LOC103641153, LOC100217258, Zm00001eb355470, LOC103654420, LOC100281954, LOC103653253, LOC100273637, LOC103640533, LOC103627250, LOC100272559, LOC100194202, LOC100281635, LOC103633177, LOC100502253, LOC100283106,
LOC100382103, LOC100284233, LOC100383936, LOC109943104, LOC103655466, LOC100273438, LOC100280264

Protein homeostasis > autophagy (74):
LOC100191410 LOC100191636 LOC100192031 LOC100193032 LOC100217148 LOC100233231 LOC100240689 LOC100240691 LOC100240692 LOC100240693 LOC100240694 LOC100240695 LOC100240696 LOC100240697 LOC100240698 LOC100272338 LOC100272812 LOC100273938 LOC100274013 LOC100275089 LOC100275582 LOC100275687 LOC100275976 LOC100276356 LOC100278308
LOC100278673 LOC100279947 LOC100282904 LOC100381713 LOC100383018 LOC100383567 LOC100383986 LOC100384688 LOC100501577 LOC100501634 LOC100502244 LOC100502280 LOC100502331 LOC103627860 LOC103629977 LOC103630344 LOC103634282 LOC103635676 LOC103636317 LOC103636340 LOC103638711 LOC103640538 LOC103641237 LOC103645037 LOC103645750
LOC103645784 LOC103651130 LOC103652457 LOC103653397 LOC103654173 LOC103654631 LOC103654871 LOC109939169 LOC109942396 LOC732728 LOC732797 Zm00001eb003720 Zm00001eb078430 Zm00001eb079700 Zm00001eb087910 Zm00001eb127620 Zm00001eb207250 Zm00001eb216570 Zm00001eb248750 Zm00001eb264230 Zm00001eb352300 Zm00001eb363440 Zm00001eb386700 Zm00001eb419970

Protein homeostasis > proteolysis (457):
At5g10770_11 clpP ICI1_3 ICIW LOC100037814 LOC100037824 LOC100101525 LOC100125655 LOC100147734 LOC100147735 LOC100191187 LOC100191294 LOC100191325 LOC100191400 LOC100191502 LOC100191560 LOC100191602 LOC100191623 LOC100191629 LOC100191668 LOC100191670 LOC100191730 LOC100191736 LOC100191778 LOC100191797
LOC100191813 LOC100191879 LOC100192037 LOC100192462 LOC100192503 LOC100192667 LOC100192896 LOC100192953 LOC100192977 LOC100193034 LOC100193170 LOC100193320 LOC100193387 LOC100193473 LOC100193513 LOC100193604 LOC100193623 LOC100193625 LOC100194066 LOC100194098 LOC100194286 LOC100216684 LOC100216735 LOC100216862 LOC100216916
LOC100216948 LOC100216975 LOC100216993 LOC100216996 LOC100217003 LOC100217136 LOC100217250 LOC100217293 LOC100272295 LOC100272312 LOC100272327 LOC100272373 LOC100272400 LOC100272463 LOC100272473 LOC100272542 LOC100272554 LOC100272708 LOC100272778 LOC100272787 LOC100272818 LOC100272876 LOC100273000 LOC100273121 LOC100273136
LOC100273195 LOC100273202 LOC100273245 LOC100273432 LOC100273532 LOC100273550 LOC100273634 LOC100273697 LOC100273835 LOC100273869 LOC100273952 LOC100274001 LOC100274134 LOC100274178 LOC100274196 LOC100274208 LOC100274215 LOC100274250 LOC100274259 LOC100274316 LOC100274355 LOC100274448 LOC100274487 LOC100274505 LOC100274511
LOC100275753 LOC100275780 LOC100276484 LOC100276728 LOC100277210 LOC100277723 LOC100277739 LOC100278126 LOC100278355 LOC100278654 LOC100278715 LOC100279206 LOC100279250 LOC100279259 LOC100279499 LOC100279566 LOC100279629 LOC100279801 LOC100279804 LOC100279875 LOC100279929 LOC100279940 LOC100279978 LOC100279988 LOC100280068
LOC100280120 LOC100280147 LOC100280152 LOC100280169 LOC100280211 LOC100280242 LOC100280279 LOC100280301 LOC100280323 LOC100280479 LOC100280605 LOC100280631 LOC100280633 LOC100280808 LOC100280814 LOC100280900 LOC100281116 LOC100281180 LOC100281436 LOC100281439 LOC100281514 LOC100281574 LOC100281613 LOC100281908 LOC100281916
LOC100281931 LOC100282144 LOC100282195 LOC100282399 LOC100282449 LOC100282514 LOC100282645 LOC100282776 LOC100282832 LOC100282851 LOC100282871 LOC100282964 LOC100283076 LOC100283087 LOC100283250 LOC100283284 LOC100283354 LOC100283433 LOC100283447 LOC100283457 LOC100283580 LOC100283596 LOC100283748 LOC100283781 LOC100283826
LOC100283896 LOC100283965 LOC100283967 LOC100284003 LOC100284309 LOC100284338 LOC100284348 LOC100284362 LOC100284479 LOC100284558 LOC100284640 LOC100284785 LOC100284897 LOC100284926 LOC100285045 LOC100285048 LOC100285096 LOC100285107 LOC100285183 LOC100285320 LOC100285384 LOC100285494 LOC100285510 LOC100285766 LOC100285883
LOC100285913 LOC100286054 LOC100286067 LOC100286140 LOC100286141 LOC100286271 LOC100286333 LOC100303788 LOC100304289 LOC100304311 LOC100304357 LOC100304432 LOC100381613 LOC100381627 LOC100381831 LOC100381923 LOC100382040 LOC100382151 LOC100382168 LOC100382179 LOC100382594 LOC100382637 LOC100382830 LOC100383183 LOC100383236
LOC100383416 LOC100383437 LOC100383476 LOC100383486 LOC100383488 LOC100383653 LOC100383816 LOC100384018 LOC100384043 LOC100384172 LOC100384173 LOC100384366 LOC100384686 LOC100384792 LOC100501208 LOC100501616 LOC100501808 LOC100502173 LOC100502182 LOC100502219 LOC100502434 LOC101027224 LOC103626173 LOC103626303 LOC103626306
LOC103626412 LOC103626827 LOC103627107 LOC103627183 LOC103627523 LOC103627659 LOC103628694 LOC103629592 LOC103629966 LOC103630050 LOC103630156 LOC103630716 LOC103631388 LOC103631704 LOC103632239 LOC103632867 LOC103632868 LOC103632922 LOC103633315 LOC103633615 LOC103633738 LOC103633970 LOC103634048 LOC103634165 LOC103634374
LOC103634830 LOC103634895 LOC103635431 LOC103636076 LOC103636107 LOC103636276 LOC103636310 LOC103636612 LOC103637608 LOC103637649 LOC103637897 LOC103637970 LOC103638020 LOC103638165 LOC103638177 LOC103638252 LOC103638253 LOC103638316 LOC103638817 LOC103638934 LOC103639025 LOC103639163 LOC103639914 LOC103640151 LOC103640153
LOC103640847 LOC103641507 LOC103641571 LOC103641592 LOC103642413 LOC103642481 LOC103643220 LOC103643317 LOC103643963 LOC103644262 LOC103644945 LOC103645397 LOC103645760 LOC103645762 LOC103646128 LOC103646190 LOC103646319 LOC103646387 LOC103646785 LOC103646791 LOC103646794 LOC103647442 LOC103647465 LOC103647520 LOC103647650
LOC103647953 LOC103648019 LOC103648374 LOC103650102 LOC103650533 LOC103650695 LOC103651015 LOC103651144 LOC103651221 LOC103651244 LOC103651531 LOC103652669 LOC103652719 LOC103652885 LOC103652894 LOC103653285 LOC103653344 LOC103653410 LOC103654012 LOC103654013 LOC103654220 LOC103654434 LOC103654435 LOC103654868 LOC103655019
LOC103655753 LOC103655810 LOC107546781 LOC107603303 LOC109940156 LOC111674462 LOC118472073 LOC118472242 LOC118473606 LOC118476851 LOC541816 LOC541817 LOC542001 LOC542077 LOC542088 LOC542213 LOC542408 LOC542451 LOC542509 LOC542609 LOC542701 LOC732752 LOC732753 LOC732754 LOC732755
LOC732810 LOC732820 nep1_0 nep1_18 nep1_20 nep1_7 VP8 Zm00001eb031860 Zm00001eb035610 Zm00001eb035620 Zm00001eb039650 Zm00001eb047530 Zm00001eb048250 Zm00001eb063850 Zm00001eb094760 Zm00001eb100990 Zm00001eb101460 Zm00001eb111040 Zm00001eb128120 Zm00001eb138720 Zm00001eb146790 Zm00001eb154620 Zm00001eb155770 Zm00001eb168970 Zm00001eb174780
Zm00001eb185280 Zm00001eb202540 Zm00001eb209810 Zm00001eb211530 Zm00001eb223440 Zm00001eb224240 Zm00001eb230590 Zm00001eb230600 Zm00001eb230630 Zm00001eb230660 Zm00001eb230680 Zm00001eb236590 Zm00001eb240780 Zm00001eb243630 Zm00001eb246880 Zm00001eb252670 Zm00001eb255900 Zm00001eb267780 Zm00001eb272100 Zm00001eb276150 Zm00001eb281170 Zm00001eb281190 Zm00001eb282570 Zm00001eb285440 Zm00001eb285860
Zm00001eb287650 Zm00001eb289340 Zm00001eb297170 Zm00001eb302430 Zm00001eb313910 Zm00001eb316090 Zm00001eb324780 Zm00001eb332250 Zm00001eb341750 Zm00001eb347440 Zm00001eb364860 Zm00001eb366650 Zm00001eb368300 Zm00001eb369900 Zm00001eb372100 Zm00001eb374810 Zm00001eb380290 Zm00001eb380450 Zm00001eb381170 Zm00001eb381330 Zm00001eb388570 Zm00001eb395620 Zm00001eb401930 Zm00001eb401950 Zm00001eb401970
Zm00001eb412180 Zm00001eb419160 Zm00001eb419540 Zm00001eb427710 Zm00001eb432280 Zm00001eb441420 Zm00001eb442370

Protein homeostasis > protein repair (2):
LOC100193019, LOC100272355
